# Protein biosynthesis > ribosome biogenesis > large ribosomal subunit (LSU) > LSU proteome > component uL23

Organism: Solanum lycopersicum
Source: MapMan bin assignment (MapMan store resource 539)

Genes assigned to this bin (3):
- LOC101247574 (large ribosomal subunit protein uL23-like)
- LOC101246658 (large ribosomal subunit protein uL23)
- LOC101258423 (large ribosomal subunit protein uL23-like)

Identifier: 17.1.2.1.25
Parent bin: Protein biosynthesis > ribosome biogenesis > large ribosomal subunit (LSU) > LSU proteome
